# Chromatin organisation > post-translational histone modification > histone deacetylation > HD1 histone deacetylase family > class-III histone deacetylase

Organism: Oryza sativa Kitaake
Source: MapMan bin assignment (PLAZA 5.0)

Genes assigned to this bin (1):
- OsKitaake06g191900

Identifier: 12.3.2.1.3
Parent bin: Chromatin organisation > post-translational histone modification > histone deacetylation > HD1 histone deacetylase family
